MapMan bin: Protein biosynthesis > translation elongation > eEF2 mRNA-translocation factor activity > regulatory eEF2 diphthamide-modification
Species: Calamus simplicifolius
Database: MapMan bin assignment (PLAZA 5.0)
Identifier: 17.5.2.2
Parent bin: Protein biosynthesis > translation elongation > eEF2 mRNA-translocation factor activity
Child terms with annotated genes: Protein biosynthesis > translation elongation > eEF2 mRNA-translocation factor activity > regulatory eEF2 diphthamide-modification > diphthamide biosynthesis protein (DPH1) (4); Protein biosynthesis > translation elongation > eEF2 mRNA-translocation factor activity > regulatory eEF2 diphthamide-modification > diphthamide biosynthesis protein (DPH2) (1); Protein biosynthesis > translation elongation > eEF2 mRNA-translocation factor activity > regulatory eEF2 diphthamide-modification > diphthamide biosynthesis chaperone (DPH3) (2); Protein biosynthesis > translation elongation > eEF2 mRNA-translocation factor activity > regulatory eEF2 diphthamide-modification > diphthamide biosynthesis co-chaperone (DPH4) (1); Protein biosynthesis > translation elongation > eEF2 mRNA-translocation factor activity > regulatory eEF2 diphthamide-modification > diphthine methyl ester synthase (DPH5) (1); Protein biosynthesis > translation elongation > eEF2 mRNA-translocation factor activity > regulatory eEF2 diphthamide-modification > diphthamide synthetase (DPH6) (1)

Protein biosynthesis > translation elongation > eEF2 mRNA-translocation factor activity > regulatory eEF2 diphthamide-modification > diphthamide biosynthesis protein (DPH1) (4):
CALSI_Maker00018508, CALSI_Maker00018512, CALSI_Maker00042403, CALSI_Maker00042417

Protein biosynthesis > translation elongation > eEF2 mRNA-translocation factor activity > regulatory eEF2 diphthamide-modification > diphthamide biosynthesis protein (DPH2) (1):
CALSI_Maker00013645

Protein biosynthesis > translation elongation > eEF2 mRNA-translocation factor activity > regulatory eEF2 diphthamide-modification > diphthamide biosynthesis chaperone (DPH3) (2):
CALSI_Maker00003920, CALSI_Maker00049377

Protein biosynthesis > translation elongation > eEF2 mRNA-translocation factor activity > regulatory eEF2 diphthamide-modification > diphthamide biosynthesis co-chaperone (DPH4) (1):
CALSI_Maker00038942

Protein biosynthesis > translation elongation > eEF2 mRNA-translocation factor activity > regulatory eEF2 diphthamide-modification > diphthine methyl ester synthase (DPH5) (1):
CALSI_Maker00045431

Protein biosynthesis > translation elongation > eEF2 mRNA-translocation factor activity > regulatory eEF2 diphthamide-modification > diphthamide synthetase (DPH6) (1):
CALSI_Maker00033892
